Vesicle trafficking > retrograde trafficking > Coat protein I (COPI) coatomer machinery > coat protein recruiting > ARF-GTPase activation > class III ARF-GAP protein
Oryza sativa Japonica Group, MapMan bin assignment (MapMan store resource 541)

Identifier: 22.2.1.2.3.3
Parent bin: Vesicle trafficking > retrograde trafficking > Coat protein I (COPI) coatomer machinery > coat protein recruiting > ARF-GTPase activation

Genes assigned to this bin (5):
LOC4338640, LOC4330565, LOC4328629, LOC9271389, LOC4325738
